Organism: Actinacidiphila oryziradicis. Proteins placed by automatic annotation (unreviewed entries).

Sub-pathway: glycine from L-serine
Step 1 of 1: glycine hydroxymethyltransferase (EC 2.1.2.1). Genes: glyA (FCI23_36230, A0A4U0S2Z7), glyA (FCI23_09770, A0A4U0SU85), glyA (FCI23_21470, A0A4U0T7V9)
  (6R)-5,10-methylene-5,6,7,8-tetrahydrofolate + glycine + H2O = (6S)-5,6,7,8-tetrahydrofolate + L-serine [RHEA:15481]

Pathway: glycine biosynthesis (amino-acid biosynthesis) in Actinacidiphila oryziradicis.
